MapMan bin: RNA processing > tRNA modification > tRNA acetylation > tRNA cytidine acetyltransferase *(ACYR1/2)
Species: Solanum tuberosum
Database: MapMan bin assignment (Mercator4 v7, UniTato)
Identifier: 15.5.2.1
Parent bin: RNA processing > tRNA modification > tRNA acetylation

Genes assigned to this bin (1):
- Soltu.DM.04G023560
